Histidine Metabolism in Yarrowia lipolytica CLIB122
Subsystem of iMK735 (YeastsModels), a genome-scale metabolic model of Yarrowia lipolytica CLIB122. It holds 16 reactions and 16 genes.

1. allantoinase reversible reaction (ALLTNr), EC 3.5.2.5
   Allantoin + H2O <=> Allantoate + H  (cytosol)
   Genes: YALI0F23243g

2. Allantoate amidinohydrolase reversible (ALLTAHr), EC 3.5.3.4
   Allantoate + H2O <=> Ureidoglycolate + Urea  (cytosol)
   Genes: YALI0D18337g

3. Ureidoglycolate hydrolase (UGLYCHr), EC 3.5.3.19
   2 H + H2O + Ureidoglycolate <=> CO2 + Glyoxylate + 2 Ammonium  (cytosol)
   Genes: YALI0F06710g

4. histidyl tRNA synthetase mitochondrial (HISTRSm), EC 6.1.1.21
   ATP + L Histidine + tRNA His R => AMP + L Histidyl tRNA His + Diphosphate  (mitochondria)
   Genes: YALI0E13123g

5. phosphoribosylpyrophosphate synthetase (PRPPS), EC 2.7.6.1
   ATP + alpha D Ribose 5 phosphate <=> AMP + H + 5 Phospho alpha D ribose 1 diphosphate  (cytosol)
   Genes: (YALI0B00836g) or (YALI0B13552g) or (YALI0E32351g) or (YALI0F25047g)

6. ATP phosphoribosyltransferase (ATPPRT), EC 2.4.2.17
   ATP + 5 Phospho alpha D ribose 1 diphosphate => Diphosphate + 1 5 Phosphoribosyl ATP  (cytosol)
   Genes: YALI0C05170g

7. phosphoribosyl ATP pyrophosphatase (PRATPP), EC 3.6.1.31
   H2O + 1 5 Phosphoribosyl ATP => H + Diphosphate + 1 5 Phosphoribosyl AMP  (cytosol)
   Genes: YALI0A15950g

8. phosphoribosyl AMP cyclohydrolase (PRAMPC), EC 3.5.4.19
   H2O + 1 5 Phosphoribosyl AMP => 1 5 Phosphoribosyl 5 5 phosphoribosylamino methylideneaminoimidazole 4 carboxamide  (cytosol)
   Genes: YALI0A15950g

9. 1 5 phosphoribosyl 5 5 phosphoribosylamino methylideneamino imidazole 4 carboxamide isomerase irreversible (PRMICIi), EC 5.3.1.16
   1 5 Phosphoribosyl 5 5 phosphoribosylamino methylideneaminoimidazole 4 carboxamide => 5 5 phospho 1 deoxyribulos 1 ylamino methylideneamino 1 5 phosphoribosyl imidazole 4 carboxamide  (cytosol)
   Genes: YALI0F05192g

10. Imidazole glycerol 3 phosphate synthase (IG3PS), EC 2.4.2.-, 4.1.3.-, 4.3.2.
   L Glutamine + 5 5 phospho 1 deoxyribulos 1 ylamino methylideneamino 1 5 phosphoribosyl imidazole 4 carboxamide => 5 Amino 1 5 Phospho D ribosyl imidazole 4 carboxamide + D erythro 1 Imidazol 4 yl glycerol 3 phosphate + L Glutamate + H  (cytosol)
   Genes: YALI0C07128g

11. imidazoleglycerol phosphate dehydratase (IGPDH), EC 4.2.1.19
   D erythro 1 Imidazol 4 yl glycerol 3 phosphate => H2O + 3 Imidazol 4 yl 2 oxopropyl phosphate  (cytosol)
   Genes: YALI0E33957g

12. histidinol phosphate transaminase (HSTPT), EC 2.6.1.9
   L Glutamate + 3 Imidazol 4 yl 2 oxopropyl phosphate => 2 Oxoglutarate + L Histidinol phosphate  (cytosol)
   Genes: YALI0E01254g

13. histidinol phosphatase (HISTP), EC 3.1.3.15
   H2O + L Histidinol phosphate => L Histidinol + Phosphate  (cytosol)
   Genes: YALI0E05049g

14. histidinol dehydrogenase (HISTD), EC 1.1.1.23
   H2O + L Histidinol + 2 NAD+ => 3 H + L Histidine + 2 Nicotinamide adenine dinucleotide reduced  (cytosol)
   Genes: YALI0A15950g

15. hnRNP arginine N methyltransferase (ARMT), EC 2.1.1.-
   S Adenosyl L methionine + L Histidine => N pai Methyl L histidine + S Adenosyl L homocysteine + H  (cytosol)
   Genes: YALI0E18282g

16. Histidyl tRNA synthetase (HISTRS), EC 6.1.1.21
   ATP + L Histidine + tRNA His R => AMP + L Histidyl tRNA His + Diphosphate  (cytosol)
   Genes: YALI0E13123g